Guanine degradation in Agrobacterium tumefaciens

Class: Purine metabolism. Proteins placed by automatic annotation (unreviewed entries).

Sub-pathway: xanthine from guanine
Step 1 of 1: guanine deaminase (EC 3.5.4.3). Genes: RU07_09535 (A0A0D0KWM3)
  guanine + H2O + H(+) = xanthine + NH4(+) [RHEA:14665]
